TRANSCRIPTION_FACTOR_SBP
Theobroma cacao, PlantGSEA

Transcription related

Genes (17):
- Thecc1EG017247
- Thecc1EG008150
- Thecc1EG029832
- Thecc1EG024873
- Thecc1EG021101
- Thecc1EG000084
- Thecc1EG005620
- Thecc1EG014330
- Thecc1EG014668
- Thecc1EG004922
- Thecc1EG031595
- Thecc1EG021482
- Thecc1EG011483
- Thecc1EG008671
- Thecc1EG008772
- Thecc1EG034803
- Thecc1EG005622
